Menaquinone biosynthesis in Desulfoscipio geothermicus DSM 3669

Class: Quinol/quinone metabolism. Proteins placed by automatic annotation (unreviewed entries).

Sub-pathway: menaquinol from 1,4-dihydroxy-2-naphthoate
Step 2 of 2: demethylmenaquinone methyltransferase (EC 2.1.1.163). Genes: menG (SAMN05660706_10170, A0A1I6CNV6)
  a 2-demethylmenaquinol + S-adenosyl-L-methionine = a menaquinol + S-adenosyl-L-homocysteine + H(+) [RHEA:42640]

Not placed at a step:
Member: futalosine hydrolase (EC 3.2.2.26). Genes: mqnB (SAMN05660706_105113, A0A1I6D4P7)
  futalosine + H2O = dehypoxanthine futalosine + hypoxanthine [RHEA:25904]
Member: aminodeoxyfutalosine synthase (EC 2.5.1.120). Genes: mqnE (SAMN05660706_12022, A0A1I6DX89)
  3-[(1-carboxyvinyl)-oxy]benzoate + S-adenosyl-L-methionine + H2O = 6-amino-6-deoxyfutalosine + hydrogencarbonate + L-methionine + H(+) [RHEA:33075]
Member: cyclic dehypoxanthinyl futalosine synthase (EC 1.21.98.1). Genes: mqnC (SAMN05660706_12024, A0A1I6DX87)
  dehypoxanthine futalosine + S-adenosyl-L-methionine = cyclic dehypoxanthinylfutalosinate + 5'-deoxyadenosine + L-methionine + H(+) [RHEA:33083]
Member: 5,8-dihydroxy-2-naphthoate synthase (EC 4.1.99.29). Genes: mqnD (SAMN05660706_105114, A0A1I6D4R0)
  cyclic dehypoxanthinylfutalosinate = 1,4-dihydroxy-6-naphthoate + dihydroxyacetone [RHEA:33087]
Member: chorismate dehydratase (EC 4.2.1.151). Genes: mqnA (SAMN05660706_12023, A0A1I6DXI9)
  chorismate = 3-[(1-carboxyvinyl)-oxy]benzoate + H2O [RHEA:40051]
